Organism: Physcomitrium patens
Source: MapMan bin assignment (PLAZA 5.0)

Component E1 heterodimer (6):
Pp3c12_7580 LOC112280645 LOC112275926 LOC112282079 LOC112273681 LOC112281163

Component E2 (2):
LOC112286355, LOC112292606

Dihydrolipoamide component E3 (1):
- LOC112294508 (dihydrolipoyl dehydrogenase, mitochondrial)

Regulation (2):
LOC112286524, LOC112292562

MapMan bin: Cellular respiration > pyruvate oxidation > mitochondrial pyruvate dehydrogenase complex
Identifier: 2.2.1
Parent bin: Cellular respiration > pyruvate oxidation
Child terms with annotated genes: Cellular respiration > pyruvate oxidation > mitochondrial pyruvate dehydrogenase complex > component E1 heterodimer (6); Cellular respiration > pyruvate oxidation > mitochondrial pyruvate dehydrogenase complex > component E2 (2); Cellular respiration > pyruvate oxidation > mitochondrial pyruvate dehydrogenase complex > dihydrolipoamide dehydrogenase component E3 (1); Cellular respiration > pyruvate oxidation > mitochondrial pyruvate dehydrogenase complex > regulation (2)
